A KEGG organism pathway
Organism: Spiroplasma tabanidicola (Prokaryotes > Bacteria > Mycoplasmatota > Spiroplasma)
Genes are placed on KEGG's reference pathway by orthology. The organism may not use every step.
Only part of this genome's gene assignments is listed here.

## Genes
- secA (STABA_v1c01440): preprotein translocase subunit SecA [K03070; EC 7.4.2.8]
- secG (STABA_v1c01620): preprotein translocase subunit SecG [K03075]
- secY (STABA_v1c10060): preprotein translocase subunit SecY [K03076]
- ffh (STABA_v1c03810): signal recognition particle subunit SRP54 [K03106; EC 3.6.5.4]
- ftsY (STABA_v1c08550): fused signal recognition particle receptor [K03110]
- yidC (STABA_v1c11210): YidC/Oxa1 family membrane protein insertase [K03217]
- secDF (STABA_v1c05180): SecD/SecF fusion protein [K12257]

The pathway described above: Bacterial secretion system - Spiroplasma tabanidicola
KEGG pathway stab03070
Class: Environmental Information Processing > Membrane transport

Gram-negative bacteria secrete a wide range of proteins whose functions include biogenesis of organelles, such as pilli and flagella, nutrient acquisition, virulence, and efflux of drugs and other toxins. Six distinct secretion systems have been shown to mediate protein export through the inner and outer membranes of Gram-negative bacteria. These pathways are highly conserved throughout the Gram-negative bacterial species. In Gram-positive bacteria, secreted proteins are commonly translocated across the single membrane by the Sec pathway or the two-arginine (Tat) pathway.
